# Nutrient uptake > nitrogen assimilation > nitrate assimilation > nitrate reductase

Organism: Beta vulgaris
Source: MapMan bin assignment (PLAZA 5.0)

Genes assigned to this bin (1):
- EL10Ac1g00033

Identifier: 25.1.3.1
Parent bin: Nutrient uptake > nitrogen assimilation > nitrate assimilation
